1-deoxy-D-xylulose 5-phosphate biosynthesis in Hasllibacter halocynthiae

Class: Metabolic intermediate biosynthesis. Proteins placed by automatic annotation (unreviewed entries).

Sub-pathway: 1-deoxy-D-xylulose 5-phosphate from D-glyceraldehyde 3-phosphate and pyruvate
Step 1 of 1: 1-deoxy-D-xylulose-5-phosphate synthase (EC 2.2.1.7). Genes: dxs (BCF33_2245, A0A2T0X387)
  D-glyceraldehyde 3-phosphate + pyruvate + H(+) = 1-deoxy-D-xylulose 5-phosphate + CO2 [RHEA:12605]
